UMP biosynthesis via de novo pathway in Halcyon senegalensis

Class: Pyrimidine metabolism. Proteins placed by automatic annotation (unreviewed entries).

Sub-pathway: orotate from (S)-dihydroorotate (quinone route)
Step 1 of 1: dihydroorotate dehydrogenase (quinone) (EC 1.3.5.2). Genes: Dhodh (HALSEN_R01126, A0A851ZPU4)
  (S)-dihydroorotate + a quinone = orotate + a quinol [RHEA:30187]

Sub-pathway: UMP from orotate
Step 2 of 2: orotidine-5'-phosphate decarboxylase (EC 4.1.1.23); orotate phosphoribosyltransferase (EC 2.4.2.10). Genes: Umps (HALSEN_R10248, A0A851ZC12)
  orotidine 5'-phosphate + H(+) = UMP + CO2 [RHEA:11596]
  orotidine 5'-phosphate + diphosphate = orotate + 5-phospho-alpha-D-ribose 1-diphosphate [RHEA:10380]
